Organism: Oryza rufipogon
Source: PlantRegMap
Method: promoter scan with the factor's binding motif, no further support

Genes with the motif in their promoter (1415):
ORUFI07G18930, ORUFI02G22900, ORUFI07G08910, ORUFI08G08760, ORUFI09G17200, ORUFI05G30080, ORUFI09G00380, EPlORUG00000002392, ORUFI01G23270, ORUFI10G15960, EPlORUG00000001275, ORUFI02G05470, ORUFI03G42280, ORUFI09G10100, ORUFI11G17360, ORUFI10G10950, ORUFI08G03010, EPlORUG00000002964, ORUFI06G10660, ORUFI04G27070, ORUFI06G11730, ORUFI08G10510, ORUFI03G30160, ORUFI04G19830, ORUFI01G14730,
ORUFI08G03460, ORUFI06G06320, ORUFI11G18170, ORUFI11G03970, ORUFI02G06490, EPlORUG00000000094, ORUFI11G05430, ORUFI02G27830, ORUFI07G13910, ORUFI09G00100, ORUFI04G01590, ORUFI09G01060, ORUFI01G22490, ORUFI04G11790, EPlORUG00000000733, ORUFI10G04680, ORUFI06G02040, ORUFI07G26300, ORUFI12G14370, ORUFI09G16920, ORUFI06G12060, ORUFI01G14150, ORUFI10G05150, ORUFI03G14580, EPlORUG00000003122,
ORUFI01G03180, ORUFI06G16270, ORUFI07G12860, ORUFI07G15230, EPlORUG00000001594, ORUFI06G21830, ORUFI04G18040, ORUFI01G19550, ORUFI09G11880, ORUFI01G46030, ORUFI02G36340, ORUFI06G26010, EPlORUG00000003164, ORUFI07G14630, ORUFI06G14880, ORUFI03G39150, ORUFI02G33340, EPlORUG00000003037, ORUFI03G42250, ORUFI02G17810, ORUFI01G13240, ORUFI02G12520, ORUFI01G27680, ORUFI03G28080, ORUFI02G04030,
ORUFI04G11060, ORUFI05G08570, ORUFI09G18550, ORUFI01G01300, ORUFI03G16020, EPlORUG00000001850, ORUFI07G06200, ORUFI06G00330, ORUFI11G18190, ORUFI06G17930, ORUFI03G07210, ORUFI01G46430, ORUFI04G25650, ORUFI01G26450, ORUFI01G07050, ORUFI07G18010, ORUFI07G24320, ORUFI11G01310, ORUFI06G27600, ORUFI06G16170, ORUFI01G48260, ORUFI01G15190, ORUFI03G03820, ORUFI03G01760, ORUFI11G12760,
ORUFI06G13030, ORUFI06G14590, ORUFI08G15720, ORUFI12G19550, ORUFI10G02110, ORUFI12G02110, ORUFI07G10360, ORUFI04G18640, ORUFI01G10300, ORUFI03G29690, ORUFI10G02990, ORUFI12G18750, ORUFI01G21180, ORUFI11G05160, ORUFI11G24190, ORUFI02G13800, EPlORUG00000000030, ORUFI10G16150, ORUFI03G01780, ORUFI09G20250, ORUFI04G22720, ORUFI01G06210, ORUFI06G12090, ORUFI01G02900, ORUFI04G31160,
ORUFI05G17670, ORUFI05G23990, ORUFI05G08820, ORUFI09G13800, ORUFI01G26600, ORUFI09G06080, ORUFI11G07430, ORUFI08G15480, EPlORUG00000003076, ORUFI04G13460, ORUFI09G22160, ORUFI02G24050, ORUFI02G06770, ORUFI07G00720, ORUFI01G33820, ORUFI09G06370, ORUFI10G03430, ORUFI05G18400, ORUFI07G10640, ORUFI04G26960, ORUFI02G32200, ORUFI11G12630, EPlORUG00000001476, ORUFI04G12230, ORUFI01G42300,
ORUFI10G01490, ORUFI05G18760, ORUFI04G14400, ORUFI01G00960, ORUFI01G40080, ORUFI03G10390, ORUFI12G10190, ORUFI11G21010, ORUFI06G28190, ORUFI03G29080, ORUFI09G12050, ORUFI01G08270, ORUFI08G10390, ORUFI09G04790, ORUFI06G18600, ORUFI02G37170, ORUFI03G21530, ORUFI03G11140, ORUFI02G24860, ORUFI03G39610, ORUFI07G23220, EPlORUG00000000292, ORUFI03G40400, ORUFI12G06450, ORUFI01G48720,
ORUFI08G06240, EPlORUG00000001330, ORUFI05G18860, EPlORUG00000001358, ORUFI04G15650, ORUFI11G15320, ORUFI04G10130, ORUFI09G09770, ORUFI01G11480, ORUFI12G17780, ORUFI08G11510, ORUFI07G28090, ORUFI09G02190, ORUFI01G22770, EPlORUG00000000798, ORUFI09G18910, ORUFI04G22890, ORUFI08G00380, ORUFI07G14900, ORUFI02G16380, ORUFI05G08060, ORUFI03G30870, ORUFI10G19200, ORUFI06G10790, ORUFI11G18670,
ORUFI11G06490, ORUFI01G33090, ORUFI07G06640, ORUFI05G20790, ORUFI07G01260, ORUFI11G17130, ORUFI03G03250, ORUFI07G18430, ORUFI04G06020, ORUFI04G22040, ORUFI12G01070, ORUFI12G00130, ORUFI05G09860, EPlORUG00000003051, ORUFI03G31620, ORUFI11G06980, ORUFI07G23170, ORUFI02G18730, EPlORUG00000001067, ORUFI10G01750, EPlORUG00000001213, ORUFI02G27500, ORUFI02G34500, ORUFI09G10480, ORUFI01G15450,
ORUFI05G21760, ORUFI08G12820, ORUFI06G25440, ORUFI01G14570, ORUFI01G18360, ORUFI07G06810, ORUFI01G16610, ORUFI11G10020, ORUFI09G09020, ORUFI10G05400, EPlORUG00000001626, ORUFI09G06450, ORUFI07G01790, ORUFI08G15260, ORUFI02G17300, ORUFI03G11580, ORUFI01G45180, ORUFI09G04810, EPlORUG00000002834, ORUFI05G29890, ORUFI06G29960, ORUFI11G20090, ORUFI12G09090, ORUFI01G06530, ORUFI01G37020,
ORUFI02G06470, ORUFI10G19790, ORUFI05G30150, ORUFI06G21940, ORUFI02G33030, EPlORUG00000000557, ORUFI04G08840, ORUFI01G40260, ORUFI11G23280, ORUFI03G13750, ORUFI09G02230, ORUFI07G06040, ORUFI04G29850, ORUFI02G25630, ORUFI09G08140, ORUFI09G20850, ORUFI03G33650, ORUFI01G43920, ORUFI08G11970, ORUFI11G20200, ORUFI02G12050, EPlORUG00000000844, ORUFI02G25780, EPlORUG00000000251, ORUFI03G14930,
ORUFI11G09240, ORUFI03G07850, ORUFI03G00320, ORUFI01G05760, ORUFI04G10910, ORUFI05G05480, ORUFI07G07990, ORUFI05G29600, EPlORUG00000000746, ORUFI06G02560, ORUFI03G02840, ORUFI12G19450, ORUFI07G19680, ORUFI02G26790, ORUFI05G29710, EPlORUG00000000467, ORUFI10G19710, ORUFI06G20650, ORUFI06G26770, ORUFI06G10370, EPlORUG00000001649, ORUFI07G06900, ORUFI06G05060, ORUFI06G25600, ORUFI04G09660,
ORUFI06G08480, ORUFI12G21190, ORUFI10G04090, ORUFI01G32170, ORUFI04G01230, EPlORUG00000000296, ORUFI03G07050, ORUFI05G20840, ORUFI01G48130, ORUFI06G24100, ORUFI01G39710, ORUFI10G17720, EPlORUG00000003174, ORUFI05G25010, ORUFI05G12720, ORUFI04G24010, ORUFI03G05890, ORUFI10G12480, ORUFI08G11240, EPlORUG00000001289, ORUFI09G11800, ORUFI05G22420, ORUFI12G07370, ORUFI04G17170, ORUFI10G04350,
ORUFI01G02450, ORUFI07G28130, EPlORUG00000000934, ORUFI04G20110, ORUFI07G15370, ORUFI09G10650, ORUFI12G05020, ORUFI10G12630, ORUFI05G23790, ORUFI04G02640, ORUFI06G08980, ORUFI03G09590, ORUFI07G25190, ORUFI08G23770, ORUFI01G26940, ORUFI04G21420, ORUFI06G01680, ORUFI09G00990, ORUFI03G17620, ORUFI08G15700, ORUFI12G10690, ORUFI09G16050, ORUFI02G22460, ORUFI01G40120, ORUFI06G22810,
ORUFI04G09560, ORUFI10G15690, ORUFI05G14160, ORUFI03G26000, ORUFI02G26680, ORUFI12G13940, ORUFI04G10450, ORUFI05G23720, ORUFI01G48930, EPlORUG00000002829, ORUFI02G03200, ORUFI06G12690, ORUFI01G11280, ORUFI03G08030, ORUFI08G24170, ORUFI10G20680, ORUFI02G23230, ORUFI02G13780, ORUFI07G03020, ORUFI10G19230, ORUFI01G28070, ORUFI07G02200, ORUFI02G01070, EPlORUG00000003039, ORUFI04G29420,
ORUFI08G08770, ORUFI06G09180, ORUFI03G37710, ORUFI10G09380, ORUFI11G25140, EPlORUG00000002810, ORUFI07G09390, ORUFI11G12090, ORUFI09G02910, ORUFI02G26690, ORUFI03G24260, ORUFI12G12770, ORUFI03G01100, ORUFI03G20300, ORUFI02G30630, ORUFI02G02110, ORUFI12G14620, ORUFI03G13540, ORUFI02G27020, ORUFI08G25420, ORUFI08G03760, ORUFI05G01320, ORUFI06G10680, ORUFI12G22020, ORUFI02G08660,
EPlORUG00000001219, ORUFI11G20580, ORUFI07G01210, ORUFI02G05010, ORUFI04G31180, ORUFI09G14260, ORUFI10G20010, ORUFI06G02820, ORUFI10G19720, ORUFI11G20340, ORUFI01G43970, ORUFI05G17400, ORUFI07G07420, ORUFI07G10280, ORUFI09G03630, ORUFI07G20950, ORUFI10G06500, ORUFI11G18460, ORUFI10G00200, ORUFI11G00360, ORUFI05G03930, ORUFI03G18440, ORUFI03G20500, ORUFI04G07210, ORUFI03G13350,
ORUFI01G47140, ORUFI04G03780, ORUFI01G27260, ORUFI01G34440, ORUFI10G12920, ORUFI06G08350, ORUFI08G00350, ORUFI02G02000, ORUFI03G11770, ORUFI07G08840, ORUFI06G25970, ORUFI02G08670, ORUFI01G26750, EPlORUG00000003052, ORUFI05G28020, ORUFI12G06890, ORUFI03G23150, ORUFI01G16760, ORUFI01G11110, ORUFI07G24600, ORUFI03G38880, ORUFI03G02660, ORUFI01G26510, EPlORUG00000002996, ORUFI06G22280,
EPlORUG00000002754, ORUFI09G20120, ORUFI04G09610, ORUFI06G10600, ORUFI07G27710, ORUFI09G09920, ORUFI01G29680, ORUFI08G03110, ORUFI01G21470, EPlORUG00000000134, ORUFI02G03770, ORUFI05G00740, ORUFI02G22830, ORUFI06G09250, EPlORUG00000001668, ORUFI02G30100, ORUFI03G02670, ORUFI07G19500, ORUFI03G16560, ORUFI03G13830, ORUFI11G14510, ORUFI06G13160, ORUFI04G04360, ORUFI01G37300, ORUFI05G28670,
ORUFI02G39840, ORUFI01G09110, ORUFI04G12050, ORUFI04G13320, ORUFI03G13870, ORUFI06G09760, ORUFI06G00740, ORUFI10G17680, ORUFI07G16740, ORUFI10G16620, ORUFI12G22340, ORUFI12G22100, ORUFI08G21930, ORUFI01G05830, ORUFI07G19050, EPlORUG00000001503, ORUFI02G07040, ORUFI10G02600, ORUFI03G23450, ORUFI07G04320, ORUFI11G09520, ORUFI07G23270, ORUFI05G23040, ORUFI12G12220, ORUFI06G29010,
ORUFI10G08580, ORUFI09G03530, ORUFI01G19990, ORUFI02G23900, ORUFI08G00060, ORUFI05G24400, ORUFI09G19640, EPlORUG00000001301, ORUFI06G13650, EPlORUG00000002854, ORUFI04G09550, ORUFI01G48870, ORUFI09G17670, ORUFI02G22670, ORUFI02G06870, ORUFI06G00780, ORUFI02G11950, ORUFI07G03740, ORUFI12G22030, ORUFI04G03060, ORUFI08G05390, EPlORUG00000003104, EPlORUG00000002627, ORUFI06G13310, ORUFI01G04650,
ORUFI08G16750, ORUFI05G06820, EPlORUG00000001432, ORUFI06G08840, ORUFI09G09190, EPlORUG00000002371, EPlORUG00000002413, ORUFI06G24700, ORUFI01G44270, ORUFI09G19030, ORUFI01G30530, ORUFI01G07710, ORUFI11G09610, ORUFI05G23410, ORUFI07G16470, ORUFI01G05090, ORUFI07G16700, ORUFI03G21110, ORUFI01G29530, EPlORUG00000001606, EPlORUG00000002693, ORUFI06G04960, ORUFI12G04340, ORUFI01G39740, ORUFI01G21160,
ORUFI03G20660, ORUFI05G07700, EPlORUG00000002926, ORUFI11G03850, ORUFI08G05540, ORUFI10G15510, ORUFI07G22690, EPlORUG00000003196, ORUFI02G05620, ORUFI07G11640, ORUFI10G03030, ORUFI04G14740, ORUFI06G18560, ORUFI03G19180, ORUFI06G12580, ORUFI03G19560, ORUFI01G39900, EPlORUG00000000235, ORUFI08G26660, ORUFI09G09910, ORUFI09G06290, ORUFI07G03940, ORUFI12G18350, ORUFI12G06100, ORUFI01G13210,
ORUFI02G05670, ORUFI09G02310, EPlORUG00000001530, ORUFI08G18420, ORUFI01G18630, ORUFI01G03090, ORUFI03G41000, ORUFI03G08740, EPlORUG00000001549, ORUFI12G14110, EPlORUG00000001215, ORUFI06G29140, ORUFI08G17840, EPlORUG00000000214, ORUFI01G33350, ORUFI02G26570, ORUFI12G05370, ORUFI07G10580, EPlORUG00000000305, ORUFI07G23760, EPlORUG00000001395, ORUFI03G38150, ORUFI06G20060, ORUFI11G03080, ORUFI05G02480,
ORUFI06G14190, ORUFI08G07100, ORUFI09G05270, ORUFI04G21410, ORUFI03G03750, ORUFI04G31610, EPlORUG00000001540, ORUFI03G18710, ORUFI04G13090, ORUFI06G24070, ORUFI03G27070, ORUFI12G17270, ORUFI06G12240, ORUFI09G18160, ORUFI03G18690, ORUFI07G01740, ORUFI01G43090, ORUFI07G27910, ORUFI05G03910, ORUFI03G34610, ORUFI05G25760, ORUFI02G20930, ORUFI06G04930, ORUFI11G09070, ORUFI06G06160,
ORUFI01G29820, ORUFI09G12800, ORUFI05G18480, ORUFI03G20260, ORUFI03G43340, ORUFI03G30790, ORUFI12G01830, ORUFI12G00460, ORUFI09G05820, ORUFI07G16330, ORUFI06G26320, ORUFI02G10120, ORUFI09G19750, ORUFI09G09710, ORUFI01G26180, ORUFI01G16250, ORUFI02G11490, ORUFI01G04460, ORUFI06G11970, ORUFI11G06770, ORUFI05G06060, ORUFI05G29700, ORUFI04G11440, ORUFI12G06760, ORUFI05G09970,
ORUFI12G13760, ORUFI04G28070, ORUFI07G02050, ORUFI01G47440, ORUFI04G30840, ORUFI04G18880, ORUFI12G01660, ORUFI02G13060, ORUFI08G02460, ORUFI03G18830, ORUFI09G15300, EPlORUG00000002649, ORUFI02G36960, ORUFI02G29810, ORUFI04G05480, ORUFI02G22090, ORUFI06G13630, ORUFI04G05530, ORUFI03G23610, ORUFI03G10140, ORUFI02G18130, ORUFI06G15690, ORUFI09G04130, ORUFI10G14570, ORUFI11G17590,
ORUFI02G07910, ORUFI01G23370, ORUFI03G24290, ORUFI11G07110, ORUFI01G17380, ORUFI03G10200, ORUFI10G16870, ORUFI01G13370, ORUFI03G02760, ORUFI04G20000, ORUFI04G13590, ORUFI01G25970, ORUFI11G03650, ORUFI03G41710, ORUFI01G41010, ORUFI05G04680, ORUFI06G29940, ORUFI09G21900, ORUFI04G14130, ORUFI09G19220, ORUFI05G00880, ORUFI01G38550, ORUFI02G08900, ORUFI07G08500, ORUFI07G21020,
ORUFI01G21110, ORUFI07G18110, ORUFI06G05070, EPlORUG00000002511, ORUFI03G07490, ORUFI07G19470, ORUFI08G22220, ORUFI09G05780, ORUFI04G18080, ORUFI11G25660, ORUFI02G02270, ORUFI11G17000, ORUFI07G24110, ORUFI03G27710, ORUFI01G39520, ORUFI06G06670, ORUFI09G02390, ORUFI07G11110, ORUFI01G29630, ORUFI11G23850, ORUFI03G19750, ORUFI10G12640, ORUFI09G05800, ORUFI07G19510, ORUFI10G14130,
ORUFI05G28490, ORUFI01G15560, ORUFI05G09120, ORUFI01G07310, ORUFI09G15090, ORUFI03G30580, ORUFI10G04180, ORUFI06G16650, ORUFI08G10570, ORUFI05G00470, ORUFI08G06040, ORUFI07G14990, ORUFI05G23390, ORUFI01G04390, ORUFI07G06420, ORUFI03G18000, ORUFI01G33870, ORUFI04G18150, ORUFI07G00920, ORUFI01G21530, ORUFI09G15770, ORUFI02G36230, ORUFI01G37700, ORUFI04G10090, ORUFI12G05160,
ORUFI10G18770, ORUFI01G48510, EPlORUG00000002631, EPlORUG00000002397, ORUFI09G16690, ORUFI03G03240, ORUFI10G07730, ORUFI02G12590, ORUFI11G24480, ORUFI07G17550, ORUFI04G31910, ORUFI08G11420, ORUFI01G35340, ORUFI08G06830, ORUFI01G45590, EPlORUG00000002471, ORUFI05G06950, ORUFI08G13780, ORUFI01G46410, ORUFI05G16910, ORUFI07G17560, ORUFI09G06430, ORUFI04G20800, ORUFI10G17200, ORUFI04G09250,
ORUFI08G16680, ORUFI11G03390, ORUFI10G08600, ORUFI06G24690, ORUFI09G00710, ORUFI08G13410, ORUFI01G06330, ORUFI06G04710, ORUFI11G07050, ORUFI11G01440, ORUFI03G32330, EPlORUG00000002417, ORUFI01G07960, ORUFI10G15580, ORUFI09G15740, ORUFI01G47300, ORUFI06G02490, ORUFI05G06030, ORUFI01G35140, ORUFI11G23410, ORUFI08G01710, ORUFI04G12820, ORUFI11G11510, ORUFI02G23700, ORUFI12G03670,
ORUFI06G04950, ORUFI04G15100, EPlORUG00000002633, ORUFI08G02240, ORUFI11G09830, ORUFI07G19400, EPlORUG00000000424, ORUFI07G25170, ORUFI09G17360, ORUFI06G00040, ORUFI08G01680, ORUFI11G10980, ORUFI07G13740, ORUFI06G21530, ORUFI03G38870, ORUFI01G00970, ORUFI04G14160, ORUFI05G29430, ORUFI06G28410, ORUFI11G00080, ORUFI07G07200, ORUFI12G10510, ORUFI06G11420, ORUFI07G07920, ORUFI01G33730,
ORUFI10G04380, ORUFI04G16170, ORUFI04G02930, ORUFI10G02030, ORUFI01G18730, ORUFI03G25360, ORUFI07G22860, ORUFI07G25730, EPlORUG00000000168, ORUFI06G23110, ORUFI01G06810, ORUFI06G13930, ORUFI02G23620, ORUFI01G39620, ORUFI05G29920, ORUFI01G26880, ORUFI05G30010, ORUFI10G16120, ORUFI01G20640, ORUFI08G13330, ORUFI03G30980, ORUFI11G08010, ORUFI12G09670, ORUFI11G18840, EPlORUG00000000347,
ORUFI10G16630, EPlORUG00000000525, ORUFI01G10910, ORUFI03G20780, ORUFI12G17160, ORUFI04G20090, ORUFI02G14520, ORUFI06G11210, ORUFI09G07720, ORUFI04G03080, ORUFI12G20110, ORUFI01G08440, ORUFI04G14950, ORUFI03G07150, ORUFI01G26960, ORUFI03G31720, EPlORUG00000001186, ORUFI07G12600, ORUFI10G12820, ORUFI09G12420, ORUFI02G12510, ORUFI06G15980, ORUFI06G14160, ORUFI05G30050, ORUFI07G28210,
ORUFI05G23030, ORUFI05G00520, ORUFI03G41750, ORUFI06G12930, EPlORUG00000000155, EPlORUG00000000218, ORUFI12G09710, ORUFI02G27170, ORUFI09G21070, ORUFI09G02830, ORUFI03G38510, ORUFI09G07220, ORUFI06G17890, ORUFI09G09200, ORUFI12G06200, ORUFI04G14540, ORUFI12G20160, ORUFI04G16840, ORUFI08G24150, ORUFI07G01040, ORUFI02G13760, ORUFI01G22170, EPlORUG00000000250, ORUFI09G01140, ORUFI11G04880,
ORUFI01G00360, ORUFI11G24300, ORUFI04G15750, ORUFI03G28200, EPlORUG00000002752, ORUFI10G17140, ORUFI05G15730, ORUFI02G11210, ORUFI02G28490, ORUFI04G20720, ORUFI10G03710, ORUFI06G24160, EPlORUG00000000132, ORUFI10G07340, ORUFI01G23220, ORUFI04G26680, ORUFI01G04910, ORUFI07G05710, ORUFI01G08820, ORUFI03G29100, ORUFI10G18290, ORUFI02G04250, ORUFI01G42770, ORUFI03G43250, ORUFI03G20490,
ORUFI04G09490, ORUFI10G18260, ORUFI07G13080, ORUFI03G15320, ORUFI03G31080, ORUFI06G16430, ORUFI01G17800, ORUFI10G02550, ORUFI04G16150, ORUFI12G12290, ORUFI12G06220, ORUFI02G28850, ORUFI07G04590, ORUFI12G02390, ORUFI05G22410, ORUFI03G25320, ORUFI10G14370, ORUFI02G14480, ORUFI04G12840, ORUFI01G07610, ORUFI08G11820, ORUFI09G12870, ORUFI01G09960, ORUFI04G31880, ORUFI03G14190,
ORUFI10G16590, ORUFI09G14730, ORUFI06G07010, ORUFI02G09230, ORUFI04G24430, ORUFI01G22890, EPlORUG00000002596, ORUFI03G06040, ORUFI06G15640, ORUFI05G02120, ORUFI01G06220, ORUFI05G06080, ORUFI02G20550, ORUFI03G38360, ORUFI01G10780, ORUFI03G30850, ORUFI07G12400, ORUFI09G04800, ORUFI02G26240, ORUFI11G05020, ORUFI01G16240, ORUFI10G09770, ORUFI01G14190, ORUFI02G26930, ORUFI02G37730,
EPlORUG00000001578, ORUFI01G17210, EPlORUG00000002652, ORUFI11G19190, ORUFI07G10710, ORUFI03G19870, ORUFI01G27140, ORUFI07G28070, EPlORUG00000001400, EPlORUG00000000731, ORUFI01G18740, ORUFI08G16800, ORUFI06G30200, ORUFI03G07200, ORUFI05G02330, ORUFI08G13190, ORUFI11G25410, ORUFI04G13260, ORUFI05G16150, ORUFI06G03140, ORUFI10G12200, ORUFI06G14320, ORUFI11G06260, ORUFI06G00320, EPlORUG00000000688,
ORUFI12G00800, ORUFI09G03360, ORUFI01G25990, ORUFI02G39340, ORUFI07G05670, ORUFI06G26080, ORUFI06G29260, ORUFI02G23730, ORUFI05G23710, ORUFI01G11720, ORUFI06G01650, ORUFI05G16750, ORUFI02G30740, ORUFI05G24410, ORUFI03G13740, ORUFI01G32550, ORUFI08G07560, ORUFI05G21010, ORUFI04G04090, ORUFI12G14360, ORUFI02G32400, ORUFI04G31270, ORUFI08G10520, ORUFI01G16720, ORUFI04G02800,
ORUFI11G16780, ORUFI05G21290, ORUFI10G20820, ORUFI05G24070, ORUFI10G14550, ORUFI02G11630, ORUFI02G15260, ORUFI05G15610, ORUFI10G09170, ORUFI02G03940, ORUFI01G15550, ORUFI07G15400, ORUFI06G10160, ORUFI02G07630, ORUFI11G08410, ORUFI01G48570, ORUFI07G04820, ORUFI09G12750, ORUFI07G13520, ORUFI10G18910, EPlORUG00000001199, ORUFI02G13520, ORUFI04G26840, ORUFI03G15370, EPlORUG00000000242,
ORUFI02G08930, ORUFI02G09850, ORUFI06G00200, ORUFI07G05980, ORUFI10G14140, ORUFI01G23430, ORUFI10G05230, ORUFI10G01240, ORUFI01G44020, EPlORUG00000001845, ORUFI11G14770, ORUFI03G18520, ORUFI01G41530, ORUFI06G02830, ORUFI06G04980, ORUFI06G19750, ORUFI12G05780, ORUFI03G25400, EPlORUG00000001323, ORUFI03G05030, ORUFI08G04780, ORUFI10G05060, ORUFI07G06840, ORUFI01G29660, ORUFI09G07940,
ORUFI01G17590, EPlORUG00000002604, ORUFI05G14940, ORUFI05G05250, ORUFI04G02440, ORUFI02G11280, ORUFI08G20080, ORUFI12G00390, ORUFI01G17600, ORUFI05G09740, ORUFI07G24750, ORUFI09G03050, ORUFI02G22180, ORUFI03G21510, EPlORUG00000001921, ORUFI02G37770, ORUFI06G08710, ORUFI02G10750, ORUFI11G13120, ORUFI07G20960, ORUFI09G08980, ORUFI02G17360, ORUFI08G03750, ORUFI03G32260, ORUFI12G11630,
ORUFI08G08720, ORUFI02G33020, ORUFI03G07600, ORUFI07G20460, ORUFI08G08210, ORUFI03G36250, ORUFI12G14100, ORUFI10G21050, ORUFI04G15890, ORUFI01G43800, ORUFI11G25400, ORUFI09G00910, ORUFI02G06510, ORUFI11G06810, ORUFI11G06060, EPlORUG00000001424, EPlORUG00000003069, ORUFI11G16280, ORUFI09G17170, ORUFI01G04710, ORUFI02G36120, ORUFI03G15310, ORUFI08G01010, ORUFI09G01970, ORUFI04G26580,
ORUFI12G05470, EPlORUG00000002724, ORUFI04G00890, ORUFI08G06490, ORUFI08G21640, ORUFI01G33580, ORUFI01G18030, EPlORUG00000001893, ORUFI02G06160, ORUFI03G19890, ORUFI07G20410, ORUFI07G15250, ORUFI03G42490, ORUFI09G04880, ORUFI01G15700, ORUFI11G22970, ORUFI03G07970, ORUFI09G12370, EPlORUG00000001495, ORUFI08G02260, ORUFI03G36330, ORUFI01G18220, ORUFI05G20390, ORUFI06G28270, ORUFI05G27420,
ORUFI04G03560, ORUFI04G00010, ORUFI02G06330, EPlORUG00000000286, ORUFI05G28630, ORUFI01G42230, EPlORUG00000001625, ORUFI12G18510, ORUFI11G03570, ORUFI05G09790, ORUFI09G10590, ORUFI02G04730, ORUFI09G20270, ORUFI02G03330, ORUFI12G00050, ORUFI01G31300, ORUFI05G20930, ORUFI08G01830, ORUFI05G04740, ORUFI03G26550, ORUFI11G06570, ORUFI07G17050, ORUFI01G16860, ORUFI06G25460, ORUFI01G31700,
ORUFI06G08900, ORUFI02G03590, ORUFI09G04820, ORUFI06G23800, ORUFI02G35040, ORUFI01G45340, ORUFI05G29160, ORUFI04G17740, ORUFI04G24950, ORUFI01G27620, ORUFI12G08050, ORUFI06G15630, ORUFI08G14710, ORUFI05G00540, ORUFI01G32190, EPlORUG00000002594, ORUFI08G11590, ORUFI09G05230, ORUFI01G23750, EPlORUG00000000290, ORUFI10G19890, ORUFI02G26540, EPlORUG00000000498, ORUFI08G05230, ORUFI07G28170,
ORUFI06G22980, ORUFI01G07980, ORUFI07G10410, ORUFI08G07770, ORUFI08G05920, ORUFI09G03020, ORUFI07G08090, ORUFI02G04640, ORUFI05G18140, EPlORUG00000001648, EPlORUG00000001338, EPlORUG00000000947, ORUFI08G05160, ORUFI04G06610, ORUFI02G27610, ORUFI05G24300, ORUFI12G17370, ORUFI03G24570, ORUFI01G40130, EPlORUG00000003194, ORUFI12G15910, ORUFI06G29340, ORUFI02G38860, ORUFI06G15210, EPlORUG00000000545,
EPlORUG00000000734, ORUFI04G21170, ORUFI12G18730, ORUFI01G01980, ORUFI11G04510, ORUFI01G21660, ORUFI02G23580, ORUFI01G19570, ORUFI07G08140, EPlORUG00000002728, ORUFI09G06580, ORUFI01G38360, ORUFI03G14010, ORUFI10G09810, ORUFI02G17310, ORUFI01G16230, ORUFI09G21400, ORUFI01G16210, ORUFI03G25480, ORUFI11G14680, ORUFI02G02850, EPlORUG00000002584, ORUFI04G01790, ORUFI07G12760, ORUFI06G00690,
ORUFI01G12140, EPlORUG00000000089, EPlORUG00000001274, ORUFI08G07080, ORUFI07G19220, ORUFI12G09840, ORUFI09G21160, ORUFI06G22710, ORUFI04G08500, ORUFI11G04750, ORUFI08G22800, ORUFI10G01110, ORUFI09G05240, ORUFI12G01850, ORUFI04G17850, ORUFI06G27300, ORUFI09G05550, ORUFI09G16980, EPlORUG00000001378, EPlORUG00000002985, ORUFI10G09410, ORUFI01G30290, ORUFI03G36380, ORUFI06G24640, ORUFI03G21710,
ORUFI03G32750, ORUFI03G04000, ORUFI12G16650, ORUFI02G34370, ORUFI04G28420, ORUFI12G16430, ORUFI12G05090, ORUFI01G13220, ORUFI01G43200, ORUFI11G07180, ORUFI08G20640, ORUFI07G09480, ORUFI04G21390, ORUFI01G03750, ORUFI06G18040, ORUFI03G07180, ORUFI07G03730, ORUFI03G26880, ORUFI04G32670, ORUFI03G39540, ORUFI08G06960, EPlORUG00000000974, ORUFI10G08100, ORUFI06G25720, ORUFI04G06350,
ORUFI03G41410, ORUFI02G16390, ORUFI03G41110, ORUFI05G09500, ORUFI02G02250, ORUFI03G14380, ORUFI07G01490, ORUFI03G03440, ORUFI08G03790, ORUFI06G23160, ORUFI09G19420, ORUFI04G31440, ORUFI01G23490, ORUFI01G47630, ORUFI03G36620, ORUFI09G18180, EPlORUG00000000417, ORUFI03G20410, ORUFI10G13520, ORUFI11G03860, ORUFI03G38630, ORUFI05G29110, ORUFI01G43620, ORUFI05G28800, ORUFI01G45230,
ORUFI09G20450, ORUFI04G26950, ORUFI03G00170, ORUFI05G26690, ORUFI02G27530, ORUFI12G04570, ORUFI03G04400, ORUFI03G16510, ORUFI04G25260, ORUFI01G09180, ORUFI04G00050, ORUFI02G18710, ORUFI04G21640, ORUFI12G11190, ORUFI03G40720, ORUFI07G06070, ORUFI07G00700, ORUFI11G01720, ORUFI02G21570, ORUFI02G09010, ORUFI08G08540, EPlORUG00000000583, ORUFI08G16100, ORUFI09G00550, ORUFI01G17310,
ORUFI01G49280, ORUFI12G19030, ORUFI03G04770, ORUFI07G11020, ORUFI03G31110, ORUFI05G21830, ORUFI09G06950, ORUFI10G21060, ORUFI09G03250, ORUFI02G24130, ORUFI07G19240, ORUFI03G31540, EPlORUG00000002776, ORUFI12G19990, ORUFI12G01630, ORUFI08G11630, ORUFI02G16140, ORUFI12G21290, ORUFI04G04010, ORUFI05G21750, ORUFI01G23290, EPlORUG00000002711, ORUFI03G25330, ORUFI06G15180, ORUFI02G04170,
ORUFI01G23920, EPlORUG00000001198, ORUFI05G12030, ORUFI05G03500, ORUFI07G06660, EPlORUG00000002765, ORUFI01G14860, ORUFI02G08060, ORUFI11G04260, EPlORUG00000000092, ORUFI06G05900, ORUFI04G04030, ORUFI03G24880, EPlORUG00000002962, ORUFI09G01960, ORUFI05G12200, ORUFI11G20170, ORUFI02G22730, ORUFI10G01850, EPlORUG00000002983, ORUFI02G31950, ORUFI01G00350, ORUFI06G21470, ORUFI02G20590, ORUFI01G05460,
ORUFI07G17510, ORUFI11G10310, ORUFI10G05050, ORUFI07G11820, ORUFI03G32870, ORUFI12G08860, ORUFI06G24680, ORUFI05G26150, ORUFI03G18920, EPlORUG00000000430, ORUFI07G24440, ORUFI09G13230, ORUFI10G15430, ORUFI05G00940, ORUFI07G23420

Regulon: ORUFI03G07010 targets
